Organism: Allochromatium vinosum DSM 180. Proteins placed by automatic annotation (unreviewed entries).

Sub-pathway: malonyl-CoA from acetyl-CoA
Step 1 of 1: biotin carboxylase (EC 6.3.4.14). Genes: Alvin_1669 (D3RTU2)
  N(6)-biotinyl-L-lysyl-[protein] + hydrogencarbonate + ATP = N(6)-carboxybiotinyl-L-lysyl-[protein] + ADP + phosphate + H(+) [RHEA:13501]
Step 1 of 1: acetyl-CoA carboxytransferase (EC 2.1.3.15). Genes: accA (Alvin_0693, D3RPR0), accD (Alvin_1599, D3RTM3)
  N(6)-carboxybiotinyl-L-lysyl-[protein] + acetyl-CoA = N(6)-biotinyl-L-lysyl-[protein] + malonyl-CoA [RHEA:54728]

Pathway: malonyl-CoA biosynthesis (lipid metabolism) in Allochromatium vinosum DSM 180.
